L-kynurenine degradation in Anopheles maculatus

Class: Amino-acid degradation. Proteins placed by automatic annotation (unreviewed entries).

Other members. Genes: AMAM016626 (A0A182SZM6)
